Protein homeostasis > protein quality control > cytosolic  Hsp70 chaperone system > chaperone (Hsp70)
Solanum lycopersicum, MapMan bin assignment (MapMan store resource 539)

Identifier: 19.1.5.1
Parent bin: Protein homeostasis > protein quality control > cytosolic  Hsp70 chaperone system

Genes assigned to this bin (9):
- Solyc11g066060
- LOC101255240 (heat shock 70 kDa protein 8)
- Hsc70.1 (heat shock protein cognate 70)
- LOC101247151 (heat shock cognate 70 kDa protein 2-like)
- Hsc70.2 (heat shock cognate 70 kDa protein 2)
- LOC101255164 (heat shock cognate 70 kDa protein)
- LOC101255185 (heat shock 70 kDa protein 5)
- hsc70.3 (heat shock protein 70-3)
- LOC101248309 (heat shock 70 kDa protein-like)
